Protein lipoylation via endogenous pathway in Rickettsia asiatica

Class: Protein modification. Proteins placed by automatic annotation (unreviewed entries).

Sub-pathway: protein N(6)-(lipoyl)lysine from octanoyl-[acyl-carrier-protein]
Step 1 of 2: lipoyl(octanoyl) transferase (EC 2.3.1.181). Genes: lipB (RAS_14980, A0A510GE32)
  octanoyl-[ACP] + L-lysyl-[protein] = N(6)-octanoyl-L-lysyl-[protein] + holo-[ACP] + H(+) [RHEA:17665]
Step 2 of 2: lipoyl synthase (EC 2.8.1.8). Genes: lipA (RAS_12700, A0A510GJ98)
  [[Fe-S] cluster scaffold protein carrying a second [4Fe-4S](2+) cluster] + N(6)-octanoyl-L-lysyl-[protein] + 2 oxidized [2Fe-2S]-[ferredoxin] + 2 S-adenosyl-L-methionine + 4 H(+) = [[Fe-S] cluster scaffold protein] + N(6)-[(R)-dihydrolipoyl]-L-lysyl-[protein] + 4 Fe(3+) + 2 hydrogen sulfide + 2 5'-deoxyadenosine + 2 L-methionine + 2 reduced [2Fe-2S]-[ferredoxin] [RHEA:16585]
